Organism: Sus scrofa
Source: Rat Genome Database Pathway Ontology annotations
Evidence codes: ISO sequence orthology

Genes annotated directly: ISO from SMPDB (7):
ACADS, ACAT1, ECHS1, HADH, HMGCL, HMGCS2, OXCT1

Pathway: butanoate metabolic pathway
Those reactions involved in the synthesis, utilization and/or degradation of butanoate - an ester or salt of n-butyric acid. Various butanoates are used as ingredients in flavoring and perfumery.
Identifier: PW:0000065
Parent terms: is a carbohydrate metabolic pathway
